A KEGG organism pathway
Organism: Companilactobacillus heilongjiangensis (Prokaryotes > Bacteria > Bacilli > Companilactobacillus)
Projected from a reference pathway through KEGG orthologs, so not all of it need apply to this organism.

[Reaction sequence 1]
(1) Pyruvate + Thiamin diphosphate => 2-(alpha-Hydroxyethyl)thiamine diphosphate. Pyruvate + Thiamin diphosphate <=> 2-(alpha-Hydroxyethyl)thiamine diphosphate + CO2 (R00014, EC 1.2.4.1). Catalysed by pyruvate dehydrogenase E1 component subunit alpha: JP39_04815; pyruvate dehydrogenase E1 component subunit beta: JP39_04820.
(2) 2-(alpha-Hydroxyethyl)thiamine diphosphate + Enzyme N6-(lipoyl)lysine <=> [Dihydrolipoyllysine-residue acetyltransferase] S-acetyldihydrolipoyllysine + Thiamin diphosphate (R03270, EC 1.2.4.1). Catalysed by pyruvate dehydrogenase E1 component subunit alpha: JP39_04815; pyruvate dehydrogenase E1 component subunit beta: JP39_04820.
(3) [Dihydrolipoyllysine-residue acetyltransferase] S-acetyldihydrolipoyllysine => Acetyl-CoA + Enzyme N6-(dihydrolipoyl)lysine. Acetyl-CoA + Enzyme N6-(dihydrolipoyl)lysine <=> CoA + [Dihydrolipoyllysine-residue acetyltransferase] S-acetyldihydrolipoyllysine (R02569, EC 2.3.1.12). Catalysed by pyruvate dehydrogenase E2 component (dihydrolipoyllysine-residue acetyltransferase): JP39_04825.
  Alternative to steps 1-3: Pyruvate => Acetyl-CoA. Pyruvate + CoA + NAD+ <=> Acetyl-CoA + CO2 + NADH + H+ (R00209, EC 1.2.1.104). Catalysed by pyruvate dehydrogenase E1 component subunit alpha: JP39_04815; pyruvate dehydrogenase E1 component subunit beta: JP39_04820; dihydrolipoyl dehydrogenase: JP39_04830; pyruvate dehydrogenase E2 component (dihydrolipoyllysine-residue acetyltransferase): JP39_04825.
(4) Enzyme N6-(dihydrolipoyl)lysine <=> Enzyme N6-(lipoyl)lysine. Enzyme N6-(dihydrolipoyl)lysine + NAD+ <=> Enzyme N6-(lipoyl)lysine + NADH + H+ (R07618, EC 1.8.1.4). Catalysed by dihydrolipoyl dehydrogenase: JP39_04830.

[Further reactions]
  Dihydrolipoylprotein => Enzyme N6-(dihydrolipoyl)lysine. Dihydrolipoylprotein + Lipoyl-carrier protein E2 <=> Glycine cleavage system H + Enzyme N6-(dihydrolipoyl)lysine (R12432, EC 2.3.1.204). Catalysed by lipoyl-[GcvH]:protein N-lipoyltransferase: JP39_01650.
  Dihydrolipoylprotein <=> Lipoylprotein. Dihydrolipoylprotein + NAD+ <=> Lipoylprotein + NADH + H+ (R03815, EC 1.8.1.4). Catalysed by dihydrolipoyl dehydrogenase: JP39_04830.
  (R)-Lipoate => Lipoyl-AMP. ATP + (R)-Lipoate <=> Diphosphate + Lipoyl-AMP (R07770, EC 6.3.1.20). Catalysed by lipoate---protein ligase: JP39_05770.
  Octanoic acid => [Lipoyl-carrier protein E2]-N6-octanoyl-L-lysine. ATP + Octanoic acid + Lipoyl-carrier protein E2 <=> [Lipoyl-carrier protein E2]-N6-octanoyl-L-lysine + AMP + Diphosphate (R12429, EC 6.3.1.20). Catalysed by lipoate---protein ligase: JP39_05770.
  (R)-Lipoate => Lipoylprotein. ATP + (R)-Lipoate + Glycine cleavage system H <=> Lipoylprotein + AMP + Diphosphate (R12433, EC 6.3.1.20). Catalysed by lipoate---protein ligase: JP39_05770.
  Dihydrolipoate => Dihydrolipoyl-AMP. ATP + Dihydrolipoate <=> Dihydrolipoyl-AMP + Diphosphate (R12434). Catalysed by lipoate---protein ligase: JP39_05770.
  (R)-Lipoate => Enzyme N6-(lipoyl)lysine. ATP + (R)-Lipoate + Lipoyl-carrier protein E2 <=> Enzyme N6-(lipoyl)lysine + AMP + Diphosphate (R12449, EC 6.3.1.20). Catalysed by lipoate---protein ligase: JP39_05770.

The pathway described above: Lipoic acid metabolism - Companilactobacillus heilongjiangensis
KEGG pathway lhi00785
Class: Metabolism > Metabolism of cofactors and vitamins

[Modules complete in this genome]
  Pyruvate oxidation, pyruvate => acetyl-CoA (M00307)
